Glycolysis in Pseudidiomarina indica

Class: Carbohydrate degradation. Proteins placed by automatic annotation (unreviewed entries).

Sub-pathway: D-glyceraldehyde 3-phosphate and glycerone phosphate from D-glucose
Step 2 of 4: glucose-6-phosphate isomerase (EC 5.3.1.9). Genes: pgi (SAMN02927930_00790, A0A1G6BGP3)
  alpha-D-glucose 6-phosphate = beta-D-fructose 6-phosphate [RHEA:11816]
Step 3 of 4: 6-phosphofructokinase (EC 2.7.1.11). Genes: SAMN02927930_01463 (A0A1G6CYQ8)
  beta-D-fructose 6-phosphate + ATP = beta-D-fructose 1,6-bisphosphate + ADP + H(+) [RHEA:16109]
Step 4 of 4: fructose-bisphosphate aldolase (EC 4.1.2.13). Genes: SAMN02927930_01723 (A0A1G6DI03)
  beta-D-fructose 1,6-bisphosphate = D-glyceraldehyde 3-phosphate + dihydroxyacetone phosphate [RHEA:14729]

Sub-pathway: D-glyceraldehyde 3-phosphate from glycerone phosphate
Step 1 of 1: triose-phosphate isomerase (EC 5.3.1.1). Genes: tpiA (SAMN02927930_01773, A0A1G6DLY0)
  D-glyceraldehyde 3-phosphate = dihydroxyacetone phosphate [RHEA:18585]

Sub-pathway: pyruvate from D-glyceraldehyde 3-phosphate
Step 2 of 5: phosphoglycerate kinase (EC 2.7.2.3). Genes: pgk (SAMN02927930_01722, A0A1G6DHV2)
  (2R)-3-phosphoglycerate + ATP = (2R)-3-phospho-glyceroyl phosphate + ADP [RHEA:14801]
Step 3 of 5: phosphoglycerate mutase (2,3-diphosphoglycerate-dependent) (EC 5.4.2.11); phosphoglycerate mutase (2,3-diphosphoglycerate-independent) (EC 5.4.2.12). Genes: gpmI (SAMN02927930_01352, A0A1G6CQ29)
  (2R)-2-phosphoglycerate = (2R)-3-phosphoglycerate [RHEA:15901]
Step 4 of 5: phosphopyruvate hydratase (EC 4.2.1.11). Genes: eno (SAMN02927930_00266, A0A1G6AC01)
  (2R)-2-phosphoglycerate = phosphoenolpyruvate + H2O [RHEA:10164]
Step 5 of 5: pyruvate kinase (EC 2.7.1.40). Genes: SAMN02927930_00149 (A0A1G6A5P4)
  pyruvate + ATP = phosphoenolpyruvate + ADP + H(+) [RHEA:18157]
